Organism: Sulfuricystis multivorans J5B, genome GCF_003966565.1 (Betaproteobacteria); 11 of 18 orthologous groups of one pathway present.

- Glk, Glucokinase (COG0837; EC 2.7.1.2): EL335_RS01930 (WP_126443990.1, 306 aa)
  D-glucose + ATP = D-glucose 6-phosphate + ADP + H(+)
- Pgi, Glucose-6-phosphate isomerase (COG0166; EC 5.3.1.9): EL335_RS01950 (WP_126443994.1, 543 aa)
  alpha-D-glucose 6-phosphate = beta-D-fructose 6-phosphate
- PfkA, 6-phosphofructokinase, ATP- or PPi-dependent (COG0205; EC 2.7.1.11;EC 2.7.1.90): EL335_RS08385 (WP_126445896.1, 422 aa), EL335_RS11695 (WP_126447106.1, 380 aa)
  beta-D-fructose 6-phosphate + ATP = beta-D-fructose 1,6-bisphosphate + ADP + H(+); beta-D-fructose 6-phosphate + diphosphate = beta-D-fructose 1,6-bisphosphate + phosphate + H(+)
- RbsK, 6-phosphofructokinase, ribokinase family (COG0524; EC 2.7.1.11): EL335_RS00815 (WP_126443794.1, 311 aa)
  beta-D-fructose 6-phosphate + ATP = beta-D-fructose 1,6-bisphosphate + ADP + H(+)
- Fba, Fructose bisphosphate aldolase, class II (COG0191; EC 4.1.2.13): EL335_RS09900 (WP_126446485.1, 354 aa)
  beta-D-fructose 1,6-bisphosphate = D-glyceraldehyde 3-phosphate + dihydroxyacetone phosphate
- TpiA, Triosephosphate isomerase (COG0149; EC 5.3.1.1): EL335_RS06100 (WP_126445090.1, 249 aa)
  D-glyceraldehyde 3-phosphate = dihydroxyacetone phosphate
- GapA, Glyceraldehyde-3-phosphate dehydrogenase (COG0057; EC 1.2.1.12): EL335_RS09915 (WP_126446490.1, 334 aa)
  D-glyceraldehyde 3-phosphate + phosphate + NAD(+) = (2R)-3-phospho-glyceroyl phosphate + NADH + H(+)
- Pgk, 3-phosphoglycerate kinase (COG0126; EC 2.7.2.3): EL335_RS09910 (WP_126446489.1, 394 aa)
  (2R)-3-phosphoglycerate + ATP = (2R)-3-phospho-glyceroyl phosphate + ADP
- GpmA, Phosphoglycerate mutase, BPG-dependent (COG0588; EC 5.4.2.11): EL335_RS01845 (WP_126443975.1, 249 aa)
  (2R)-2-phosphoglycerate = (2R)-3-phosphoglycerate
- Eno, Enolase (COG0148; EC 4.2.1.11): EL335_RS07125 (WP_126445437.1, 428 aa)
  (2R)-2-phosphoglycerate = phosphoenolpyruvate + H2O
- PykF, Pyruvate kinase (COG0469; EC 2.7.1.40): EL335_RS09905 (WP_126446487.1, 478 aa)
  pyruvate + ATP = phosphoenolpyruvate + ADP + H(+)
Not found in this genome: Hxk (COG5026), OxdD (COG2140), Pfk2 (COG4809), Fba1 (COG3588), FbaB (COG1830), GpmI (COG0696), ApgM (COG3635)

Pathway or system: Glycolysis.
